Organism: Panicum hallii
Source: MapMan bin assignment (PLAZA 5.0)

Genes assigned to this bin (2):
- Pahal.5G436300
- Pahal.8G143800

MapMan bin: Protein biosynthesis > ribosome biogenesis > small ribosomal subunit (SSU) > SSU proteome > component RPS5
Identifier: 17.1.3.1.6
Parent bin: Protein biosynthesis > ribosome biogenesis > small ribosomal subunit (SSU) > SSU proteome
